Organism: Clostridium fallax. Proteins placed by automatic annotation (unreviewed entries).

Sub-pathway: glycine from L-serine
Step 1 of 1: glycine hydroxymethyltransferase (EC 2.1.2.1). Genes: glyA (SAMN05443638_1475, A0A1M4ZHJ5)
  (6R)-5,10-methylene-5,6,7,8-tetrahydrofolate + glycine + H2O = (6S)-5,6,7,8-tetrahydrofolate + L-serine [RHEA:15481]

Pathway: glycine biosynthesis (amino-acid biosynthesis) in Clostridium fallax.
